One subsystem of 2605433.3 (emmamglass/ProbioticsAndWomensHealth), a genome-scale metabolic model of Sphingobacterium phlebotomi: 7 reactions and 28 genes.
The model file names no subsystems; reactions are grouped by the subsystem or pathway that their identifiers have in BiGG, VMH, KEGG or MetaCyc, so a group may be only a fragment of its pathway.
Identifiers like hor:Hore_16050 are KEGG genes, often of other species, which seem to stand in for this genome's matching genes.

reaction | equation | compartment | EC | gene rule | PMID
Hexokinase | ATP + D-Glucose <-> D-glucose-6-phosphate + ADP + H+ | cytosol | 2.7.1.1, 2.7.1.2 | hor:Hore_16050 or axl:AXY_11420 or myl:C3E77_01360 or shg:Sph21_5117 | -
Dttp:Alpha-D-Glucose-1-Phosphate Thymidylyltransferase | TTP + Glucose-1-phosphate <-> PPi + dTDPglucose | cytosol | 2.7.7.24 | xyl:ET495_09035 or spdr:G6053_01600 or lbi:LEPBI_I0518 | -
Dtdp-Glucose 4,6-Dehydratase | dTDPglucose -> dTDP-4-oxo-6-deoxy-D-glucose + H2O | cytosol | 4.2.1.46 | shg:Sph21_1049 or stha:NCTC11429_01420 | -
dTDP-4-dehydro-6-deoxy-D-glucose 3,5-epimerase | dTDP-4-oxo-6-deoxy-D-glucose <-> dTDP-4-oxo-L-rhamnose | cytosol | 5.1.3.13 | spsc:E2P86_16705 | -
Dtdp-4-Dehydrorhamnose Reductase | dTDP-4-oxo-L-rhamnose + NADPH + H+ <-> dTDP-rhamnose + NADP | cytosol | 1.1.1.133 | sphz:E3D81_08950 or spsc:E2P86_16700 | -
Myo-Inositol-1(Or 4)-Monophosphatase | Inositol 3-phosphate + H2O -> Phosphate + L-Inositol | cytosol | 3.1.3.25 | eat:EAT1b_2794 | -
myo-Inositol:NAD+ 2-oxidoreductase | L-Inositol + NAD <-> 2-Inosose + NADH + H+ | cytosol | 1.1.1.18 | rop:ROP_53120 or spsc:E2P86_07780 or alm:AO498_04060 or gim:F1728_21700 or lao:AOX59_17155 or actp:B6G06_06820 or pet:PEIBARAKI_5624 or mhyo:MHL_3371 or gim:F1728_28710 or talb:FTW19_14365 or plh:VT85_08435 or pek:FFJ24_014205 or spsc:E2P86_13585 or stha:NCTC11429_01064 or sphz:E3D81_13750 | -

Genes: rop:ROP_53120, spsc:E2P86_07780, alm:AO498_04060, gim:F1728_21700, lao:AOX59_17155, actp:B6G06_06820, pet:PEIBARAKI_5624, mhyo:MHL_3371, gim:F1728_28710, talb:FTW19_14365, plh:VT85_08435, pek:FFJ24_014205, spsc:E2P86_13585, stha:NCTC11429_01064, sphz:E3D81_13750, shg:Sph21_1049, stha:NCTC11429_01420, sphz:E3D81_08950, spsc:E2P86_16700, hor:Hore_16050, axl:AXY_11420, myl:C3E77_01360, shg:Sph21_5117, xyl:ET495_09035, spdr:G6053_01600, lbi:LEPBI_I0518, spsc:E2P86_16705, eat:EAT1b_2794

Subsystem: Streptomycin biosynthesis